Spermidine biosynthesis in Leptospira brenneri

Class: Amine and polyamine biosynthesis. Proteins placed by automatic annotation (unreviewed entries).

Sub-pathway: spermidine from putrescine
Step 1 of 1: spermidine synthase (EC 2.5.1.16). Genes: speE (EHQ30_12325, A0A2M9XXC7)
  S-adenosyl 3-(methylsulfanyl)propylamine + putrescine = S-methyl-5'-thioadenosine + spermidine + H(+) [RHEA:12721]
